C5-Branched dibasic acid metabolism - Vulcanimicrobium alpinum
KEGG pathway vab00660
Organism: Vulcanimicrobium alpinum (Prokaryotes > Bacteria > Vulcanimicrobiota > Vulcanimicrobium)
Genes are placed on KEGG's reference pathway by orthology. The organism may not use every step.
Class: Metabolism > Carbohydrate metabolism

Isoleucine biosynthesis, pyruvate => 2-oxobutanoate (module M00535, partly present):
Step 1: Pyruvate => (R)-2-Methylmalate. Reaction R07399. No gene is listed for this step.
Step 2: (R)-2-Methylmalate <=> 2-Methylmaleate. (R)-2-Methylmalate <=> 2-Methylmaleate + H2O (R03896, EC 4.2.1.35). Catalysed by 3-isopropylmalate/(R)-2-methylmalate dehydratase large subunit: leuC (WPS_30080); 3-isopropylmalate/(R)-2-methylmalate dehydratase small subunit: leuD (WPS_30090).
Step 3: 2-Methylmaleate <=> D-erythro-3-Methylmalate. 2-Methylmaleate + H2O <=> D-erythro-3-Methylmalate (R03898, EC 4.2.1.35). Catalysed by 3-isopropylmalate/(R)-2-methylmalate dehydratase large subunit: leuC; 3-isopropylmalate/(R)-2-methylmalate dehydratase small subunit: leuD.
Step 4: D-erythro-3-Methylmalate <=> 2-Oxobutanoate. 2-Oxobutanoate + CO2 + NADH + H+ <=> D-erythro-3-Methylmalate + NAD+ (R00994, EC 1.1.1.85). Catalysed by 3-isopropylmalate dehydrogenase: citC (WPS_07690), leuB (WPS_30100).

Further reactions:
Pyruvate => Parapyruvate. Parapyruvate <=> 2 Pyruvate (R00008, EC 4.1.3.17). Catalysed by 4-hydroxy-4-methyl-2-oxoglutarate aldolase: WPS_31620.
Pyruvate => (S)-2-Acetolactate. (S)-2-Acetolactate + CO2 <=> 2 Pyruvate (R00226, EC 2.2.1.6). Catalysed by acetolactate synthase I/II/III large subunit: WPS_19060, ilvG (WPS_30050).
Itaconate <=> Itaconyl-CoA. ATP + Itaconate + CoA <=> ADP + Orthophosphate + Itaconyl-CoA (R02404, EC 6.2.1.5). Catalysed by succinyl-CoA synthetase alpha subunit: WPS_29030; succinyl-CoA synthetase beta subunit: sucC (WPS_29040).
Itaconyl-CoA <=> Itaconate. Succinyl-CoA + Itaconate <=> Succinate + Itaconyl-CoA (R02407, EC 2.8.3.-). Catalysed by itaconate CoA-transferase: WPS_27060.
(3S)-Citramalyl-CoA <=> Itaconyl-CoA. (3S)-Citramalyl-CoA <=> Itaconyl-CoA + H2O (R02491, EC 4.2.1.56). Catalysed by itaconyl-CoA hydratase: WPS_02220.
(S)-2-Methylmalate <=> (3S)-Citramalyl-CoA. Succinyl-CoA + (S)-2-Methylmalate <=> Succinate + (3S)-Citramalyl-CoA (R03154, EC 2.8.3.22). Catalysed by itaconate CoA-transferase: WPS_27060.
